# Galactose metabolism - Pectobacterium aroidearum
KEGG pathway pari00052
Organism: Pectobacterium aroidearum (Prokaryotes > Bacteria > Enterobacteria > Pectobacterium)
The steps and any description are KEGG's general ones. This genome's genes are matched to them by orthology.
Class: Metabolism > Carbohydrate metabolism

Galactose degradation, Leloir pathway, galactose => alpha-D-glucose-1P (module M00632, complete in this genome):
Step 1: D-Galactose <=> alpha-D-Galactose (R10619, EC 5.1.3.3). Catalysed by aldose 1-epimerase: galM (I2D83_15655).
Step 2: alpha-D-Galactose => alpha-D-Galactose 1-phosphate. ATP + alpha-D-Galactose <=> ADP + alpha-D-Galactose 1-phosphate (R01092, EC 2.7.1.6). Catalysed by galactokinase: galK (I2D83_06845).
Step 3: alpha-D-Galactose 1-phosphate + UDP-glucose <=> UDP-alpha-D-galactose + D-Glucose 1-phosphate. UDP-glucose + alpha-D-Galactose 1-phosphate <=> D-Glucose 1-phosphate + UDP-alpha-D-galactose (R00955, EC 2.7.7.12). Catalysed by UDPglucose--hexose-1-phosphate uridylyltransferase: galT (I2D83_06840).
Step 4: UDP-alpha-D-galactose <=> UDP-glucose. UDP-glucose <=> UDP-alpha-D-galactose (R00291, EC 5.1.3.2). Catalysed by UDP-glucose 4-epimerase: galE (I2D83_15650).

Further reactions:
D-Galactonate => 2-Dehydro-3-deoxy-D-galactonate. D-Galactonate <=> 2-Dehydro-3-deoxy-D-galactonate + H2O (R03033, EC 4.2.1.6). Catalysed by galactonate dehydratase: I2D83_07930.
D-Tagatose 6-phosphate <=> D-Tagatose 1,6-bisphosphate. D-Tagatose 6-phosphate + ATP <=> D-Tagatose 1,6-bisphosphate + ADP (R03236, EC 2.7.1.11). Catalysed by 6-phosphofructokinase 1: pfkA (I2D83_00765), I2D83_10620.
D-Tagatose 6-phosphate <=> D-Tagatose 1,6-bisphosphate. CTP + D-Tagatose 6-phosphate <=> CDP + D-Tagatose 1,6-bisphosphate (R03237, EC 2.7.1.11). Catalysed by 6-phosphofructokinase 1: pfkA, I2D83_10620.
D-Tagatose 6-phosphate <=> D-Tagatose 1,6-bisphosphate. UTP + D-Tagatose 6-phosphate <=> UDP + D-Tagatose 1,6-bisphosphate (R03238, EC 2.7.1.11). Catalysed by 6-phosphofructokinase 1: pfkA, I2D83_10620.
D-Tagatose 6-phosphate <=> D-Tagatose 1,6-bisphosphate. ITP + D-Tagatose 6-phosphate <=> IDP + D-Tagatose 1,6-bisphosphate (R03239, EC 2.7.1.11). Catalysed by 6-phosphofructokinase 1: pfkA, I2D83_10620.
Lactose => alpha-D-Glucose + D-Galactose. Lactose + H2O <=> alpha-D-Glucose + D-Galactose (R01678, EC 3.2.1.23). Catalysed by beta-galactosidase: I2D83_15190.
alpha-D-Glucose <=> alpha-D-Glucose 6-phosphate. ATP + alpha-D-Glucose <=> ADP + alpha-D-Glucose 6-phosphate (R01786, EC 2.7.1.2). Catalysed by glucokinase: glk (I2D83_15615).
Galactan => D-Galactose. Galactan + H2O <=> D-Galactose + Galactan (R01105, EC 3.2.1.23). Catalysed by beta-galactosidase: I2D83_15190; beta-galactosidase: I2D83_06800.
alpha-D-Galactosyl-(1->3)-1D-myo-inositol <=> D-Galactose + myo-Inositol. alpha-D-Galactosyl-(1->3)-1D-myo-inositol + H2O <=> myo-Inositol + D-Galactose (R01194, EC 3.2.1.22). Catalysed by alpha-galactosidase: I2D83_18490.
Raffinose => Sucrose. Raffinose + H2O <=> D-Galactose + Sucrose (R01103, EC 3.2.1.22). Catalysed by alpha-galactosidase: I2D83_18490.
Sucrose => D-Glucose + D-Fructose. Sucrose + H2O <=> D-Fructose + D-Glucose (R00801, EC 3.2.1.20, 3.2.1.26). Catalysed by alpha-glucosidase: I2D83_12585; beta-fructofuranosidase: I2D83_20115.
Raffinose => Melibiose. Raffinose + H2O <=> Melibiose + D-Fructose (R02410, EC 3.2.1.26). Catalysed by beta-fructofuranosidase: I2D83_20115.
Melibiose => D-Galactose + D-Glucose. Melibiose + H2O <=> D-Galactose + D-Glucose (R01101, EC 3.2.1.22). Catalysed by alpha-galactosidase: I2D83_18490.
Stachyose => D-Galactose + Raffinose. Stachyose + H2O <=> Raffinose + D-Galactose (R03634, EC 3.2.1.22). Catalysed by alpha-galactosidase: I2D83_18490.
Stachyose => D-Gal alpha 1->6D-Gal alpha 1->6D-Glucose. Stachyose + H2O <=> D-Gal alpha 1->6D-Gal alpha 1->6D-Glucose + D-Fructose (R03635, EC 3.2.1.26). Catalysed by beta-fructofuranosidase: I2D83_20115.
D-Gal alpha 1->6D-Gal alpha 1->6D-Glucose => Melibiose + D-Galactose. D-Gal alpha 1->6D-Gal alpha 1->6D-Glucose + H2O <=> D-Galactose + Melibiose (R05549, EC 3.2.1.22). Catalysed by alpha-galactosidase: I2D83_18490.
D-Glucose 1-phosphate <=> UDP-glucose. UTP + D-Glucose 1-phosphate <=> Diphosphate + UDP-glucose (R00289, EC 2.7.7.9). Catalysed by UTP--glucose-1-phosphate uridylyltransferase: galU (I2D83_10755), I2D83_15415.
D-Glucose 1-phosphate <=> alpha-D-Glucose 6-phosphate (R00959, EC 5.4.2.2). Catalysed by phosphoglucomutase: pgm (I2D83_15935).
3-beta-D-Galactosyl-sn-glycerol <=> Glycerol + D-Galactose. 3-beta-D-Galactosyl-sn-glycerol + H2O <=> D-Galactose + Glycerol (R01104, EC 3.2.1.22). Catalysed by alpha-galactosidase: I2D83_18490.
Epimelibiose <=> D-Mannose + D-Galactose. Epimelibiose + H2O <=> D-Mannose + D-Galactose (R01329, EC 3.2.1.22). Catalysed by alpha-galactosidase: I2D83_18490.
Melibiitol <=> D-Sorbitol + D-Galactose. Melibiitol + H2O <=> D-Sorbitol + D-Galactose (R02926, EC 3.2.1.22). Catalysed by alpha-galactosidase: I2D83_18490.

Modules complete in this genome:
Galactose degradation, Leloir pathway, galactose => alpha-D-glucose-1P (M00632)
UDP-Gal biosynthesis, Gal => UDP-Gal (M00554)
